Homologous recombination - Haloarcula marismortui ATCC 33800
KEGG pathway hsin03440
Organism: Haloarcula marismortui ATCC 33800 (Prokaryotes > Archaea > Methanobacteriota > Haloarcula)
The steps and any description are KEGG's general ones. This genome's genes are matched to them by orthology.
Class: Genetic Information Processing > Replication and repair

Homologous recombination (HR) is essential for the accurate repair of DNA double-strand breaks (DSBs), potentially lethal lesions. HR takes place in the late S-G2 phase of the cell cycle and involves the generation of a single-stranded region of DNA, followed by strand invasion, formation of a Holliday junction, DNA synthesis using the intact strand as a template, branch migration and resolution. It is investigated that RecA/Rad51 family proteins play a central role. The breast cancer susceptibility protein Brca2 and the RecQ helicase BLM (Bloom syndrome mutated) are tumor suppressors that maintain genome integrity, at least in part, through HR.

[Genes]
KDQ40_11950: DHH family phosphoesterase [K07462; EC 3.1.-.-]
KDQ40_15575: single-stranded DNA binding protein [K07466]
